MapMan bin: Solute transport > primary active transport > P-type ATPase superfamily > P4 family
Species: Selaginella moellendorffii
Database: MapMan bin assignment (PLAZA 5.0)
Identifier: 24.1.2.4
Parent bin: Solute transport > primary active transport > P-type ATPase superfamily
Child terms with annotated genes: Solute transport > primary active transport > P-type ATPase superfamily > P4 family > phospholipid flippase complex (10)

Solute transport > primary active transport > P-type ATPase superfamily > P4 family > phospholipid flippase complex (10):
SMO196G0280 SMO111G0171 SMO367G0069 SMO361G0611 SMO116G0312 SMO235G0032 SMO358G0489 SMO364G0128 SMO141G0152 SMO367G0769
